Protoporphyrin-IX biosynthesis in Parasphaerochaeta coccoides DSM 17374

Class: Porphyrin-containing compound metabolism. Proteins placed by automatic annotation (unreviewed entries).

Sub-pathway: 5-aminolevulinate from L-glutamyl-tRNA(Glu)
Step 1 of 2: glutamyl-tRNA reductase (EC 1.2.1.70). Genes: hemA (Spico_0855, F4GHW6)
  (S)-4-amino-5-oxopentanoate + tRNA(Glu) + NADP(+) = L-glutamyl-tRNA(Glu) + NADPH + H(+) [RHEA:12344]
